Organism: Quercus suber
Source: CorkoakCyc enzyme list, placed on PMN pathways by enzyme name (computationally predicted pathway/genome database)

Steps:
1. 2 superoxide + 2 H+ => hydrogen peroxide + dioxygen (EC 1.15.1.1; location: periplasm (sensu Gram-negative Bacteria), cytosol)
   enzyme: superoxide dismutase, encoded by LOC112002530, LOC112003046, LOC112003070, LOC112017621, LOC111993450, LOC112008135, LOC112026751, LOC112030870, LOC111998169, LOC112033761, LOC111985100, LOC112012794, LOC112014676, LOC111987644, LOC112000991, LOC111988314, LOC112039280, LOC111988415
2. 2 hydrogen peroxide => 2 H2O + dioxygen (EC 1.11.1.6, 1.11.1.21; location: periplasm (sensu Gram-negative Bacteria), cytosol)
   enzyme: catalase, encoded by LOC112016589, LOC112005910, LOC111993238, LOC112026752, LOC112026905, LOC112031912, LOC112031913, LOC111998176, LOC111999237, LOC111986469, LOC112040502
3. hydrogen peroxide + Fe2+ => hydroxyl radical + OH- + Fe3+ (spontaneous)
   follows step 1
4. 2 glutathione + hydrogen peroxide => glutathione disulfide + 2 H2O (EC 1.11.1.9)
   enzyme: glutathione peroxidase, encoded by LOC111995191, LOC112035364, LOC112036445, LOC112038122, LOC112038135
   follows step 1

Genes (34): LOC112002530, LOC112003046, LOC112003070, LOC112017621, LOC111993450, LOC112008135, LOC112026751, LOC112030870, LOC111998169, LOC112033761, LOC111985100, LOC112012794, LOC112014676, LOC111987644, LOC112000991, LOC111988314, LOC112039280, LOC111988415, LOC112016589, LOC112005910, LOC111993238, LOC112026752, LOC112026905, LOC112031912, LOC112031913, LOC111998176, LOC111999237, LOC111986469, LOC112040502, LOC111995191, LOC112035364, LOC112036445, LOC112038122, LOC112038135

The pathway described above is: reactive oxygen species degradation

Identifier: DETOX1-PWY-1
Synonyms: removal of superoxide radicals
Pathway class: Reactive Oxygen Species Degradation
Sub-pathways: superoxide radicals degradation
Evidence in the reference record: computational
